Clusters of the STRING functional association network
Organism: Populus trichocarpa

Smooth Muscle Contraction, and UDP-arabinopyranose mutase activity: A0A2K2A9B0, A0A3N7GJQ1, A9PHT0_POPTR, B9HXH9_POPTR, B9I1Q3_POPTR, B9I3U7_POPTR, B9N4E1_POPTR, U5GX37_POPTR
Mixed, incl. Small GTPase mediated signal transduction, and Formin-like family, plant: A0A2K1WZG5, A0A2K1X1L6, A0A2K1X3F6, A0A2K1X786, A0A2K1X945, A0A2K1XJD7, A0A2K1XXG2, A0A2K1YAH1, A0A2K1YNG0, A0A2K1ZJZ5, A0A2K1ZPS8, A0A2K1ZQ35, A0A2K1ZUH0, A0A2K1ZUZ2, A0A2K2AC14, A0A2K2AG99, A0A2K2AGY3, A0A2K2AHC2, A0A2K2APT0, A0A2K2AQ39, A0A2K2ARY2, A0A2K2BKD3, A0A2K2CDP5, A0A3N7EK83, A0A3N7EMC0, A0A3N7ESX9, A0A3N7EZK7, A0A3N7F916, A0A3N7FKQ7, A0A3N7FVC3, A0A3N7G0H0, A0A3N7G0P2, A0A3N7G420, A0A3N7HG16, A0A3N7HI15, A9P811_POPTR, A9P869_POPTR, A9P8G2_POPTR, A9P8M6_POPTR, A9PCE2_POPTR, A9PGF6_POPTR, A9PI76_POPTR, B9GI90_POPTR, B9GN25_POPTR, B9GNC8_POPTR, B9GQS4_POPTR, B9H198_POPTR, B9H2F2_POPTR, B9HZJ9_POPTR, B9I1H8_POPTR, B9IAP5_POPTR, B9II29_POPTR, B9ILP8_POPTR, B9IQR7_POPTR, B9N6W1_POPTR, B9N9M1_POPTR, U5FWZ6_POPTR, U5G6M2_POPTR
Mixed, incl. Small GTPase mediated signal transduction, and Formin-like family, plant: A0A2K1WZG5, A0A2K1X1L6, A0A2K1X3F6, A0A2K1X786, A0A2K1X945, A0A2K1XJD7, A0A2K1YAH1, A0A2K1YNG0, A0A2K1ZJZ5, A0A2K1ZPS8, A0A2K1ZQ35, A0A2K1ZUH0, A0A2K1ZUZ2, A0A2K2AC14, A0A2K2AG99, A0A2K2AGY3, A0A2K2AHC2, A0A2K2APT0, A0A2K2AQ39, A0A2K2ARY2, A0A2K2CDP5, A0A3N7EK83, A0A3N7EMC0, A0A3N7ESX9, A0A3N7EZK7, A0A3N7F916, A0A3N7FVC3, A0A3N7G0H0, A0A3N7G420, A0A3N7HG16, A0A3N7HI15, A9P811_POPTR, A9P869_POPTR, A9P8G2_POPTR, A9P8M6_POPTR, A9PCE2_POPTR, A9PGF6_POPTR, A9PI76_POPTR, B9GI90_POPTR, B9GN25_POPTR, B9GNC8_POPTR, B9GQS4_POPTR, B9H198_POPTR, B9H2F2_POPTR, B9HZJ9_POPTR, B9I1H8_POPTR, B9IAP5_POPTR, B9II29_POPTR, B9ILP8_POPTR, B9IQR7_POPTR, B9N6W1_POPTR, B9N9M1_POPTR, U5G6M2_POPTR
Mixed, incl. Small GTPase mediated signal transduction, and Formin-like family, plant: A0A2K1WZG5, A0A2K1X1L6, A0A2K1X3F6, A0A2K1X786, A0A2K1X945, A0A2K1XJD7, A0A2K1YAH1, A0A2K1YNG0, A0A2K1ZJZ5, A0A2K1ZPS8, A0A2K1ZQ35, A0A2K1ZUH0, A0A2K1ZUZ2, A0A2K2AC14, A0A2K2AG99, A0A2K2APT0, A0A2K2AQ39, A0A2K2ARY2, A0A2K2CDP5, A0A3N7EK83, A0A3N7EMC0, A0A3N7ESX9, A0A3N7EZK7, A0A3N7F916, A0A3N7FVC3, A0A3N7G0H0, A0A3N7G420, A0A3N7HG16, A0A3N7HI15, A9P811_POPTR, A9P869_POPTR, A9P8G2_POPTR, A9P8M6_POPTR, A9PCE2_POPTR, A9PGF6_POPTR, A9PI76_POPTR, B9GI90_POPTR, B9GNC8_POPTR, B9GQS4_POPTR, B9H198_POPTR, B9H2F2_POPTR, B9HZJ9_POPTR, B9I1H8_POPTR, B9IAP5_POPTR, B9ILP8_POPTR, B9IQR7_POPTR, B9N9M1_POPTR, U5G6M2_POPTR
Mixed, incl. Small GTPase mediated signal transduction, and Classical arabinogalactan protein: A0A2K1WZG5, A0A2K1X1L6, A0A2K1X3F6, A0A2K1X786, A0A2K1X945, A0A2K1XJD7, A0A2K1YAH1, A0A2K1YNG0, A0A2K1ZJZ5, A0A2K1ZQ35, A0A2K1ZUH0, A0A2K1ZUZ2, A0A2K2AC14, A0A2K2AG99, A0A2K2APT0, A0A2K2AQ39, A0A2K2ARY2, A0A2K2CDP5, A0A3N7EK83, A0A3N7EMC0, A0A3N7ESX9, A0A3N7EZK7, A0A3N7FVC3, A0A3N7G420, A0A3N7HG16, A0A3N7HI15, A9P811_POPTR, A9P869_POPTR, A9P8G2_POPTR, A9P8M6_POPTR, A9PCE2_POPTR, A9PI76_POPTR, B9GI90_POPTR, B9GQS4_POPTR, B9H198_POPTR, B9H2F2_POPTR, B9HZJ9_POPTR, B9I1H8_POPTR, B9IAP5_POPTR, B9ILP8_POPTR, B9IQR7_POPTR, B9N9M1_POPTR, U5G6M2_POPTR
Mixed, incl. Small GTPase mediated signal transduction, and FERM domain: A0A2K1WZG5, A0A2K1X3F6, A0A2K1X786, A0A2K1X945, A0A2K1XJD7, A0A2K1YAH1, A0A2K1ZQ35, A0A2K1ZUH0, A0A2K1ZUZ2, A0A2K2AC14, A0A2K2AG99, A0A2K2APT0, A0A2K2AQ39, A0A2K2ARY2, A0A2K2CDP5, A0A3N7EK83, A0A3N7EMC0, A0A3N7ESX9, A0A3N7EZK7, A0A3N7FVC3, A0A3N7G420, A0A3N7HG16, A0A3N7HI15, A9P811_POPTR, A9P869_POPTR, A9P8G2_POPTR, A9PCE2_POPTR, A9PI76_POPTR, B9GI90_POPTR, B9GQS4_POPTR, B9H198_POPTR, B9H2F2_POPTR, B9HZJ9_POPTR, B9IAP5_POPTR, B9ILP8_POPTR, B9IQR7_POPTR, B9N9M1_POPTR, U5G6M2_POPTR
Small GTPase mediated signal transduction, and FERM domain: A0A2K1WZG5, A0A2K1X3F6, A0A2K1X945, A0A2K1XJD7, A0A2K1YAH1, A0A2K1ZQ35, A0A2K1ZUZ2, A0A2K2AC14, A0A2K2AG99, A0A2K2APT0, A0A2K2AQ39, A0A2K2ARY2, A0A2K2CDP5, A0A3N7EK83, A0A3N7EMC0, A0A3N7ESX9, A0A3N7EZK7, A0A3N7FVC3, A0A3N7HG16, A0A3N7HI15, A9P811_POPTR, A9P869_POPTR, A9PI76_POPTR, B9GI90_POPTR, B9GQS4_POPTR, B9H198_POPTR, B9HZJ9_POPTR, B9IAP5_POPTR, B9ILP8_POPTR, B9IQR7_POPTR, B9N9M1_POPTR, U5G6M2_POPTR
Mixed, incl. Small GTPase Rho, and Rho protein signal transduction: A0A2K1WZG5, A0A2K1X3F6, A0A2K1X945, A0A2K1XJD7, A0A2K1ZQ35, A0A2K1ZUZ2, A0A2K2AC14, A0A2K2AG99, A0A2K2APT0, A0A2K2AQ39, A0A2K2ARY2, A0A2K2CDP5, A0A3N7EK83, A0A3N7ESX9, A0A3N7EZK7, A0A3N7FVC3, A0A3N7HG16, A9P811_POPTR, A9P869_POPTR, B9GQS4_POPTR, B9H198_POPTR, B9HZJ9_POPTR, B9ILP8_POPTR, B9IQR7_POPTR, U5G6M2_POPTR
Mixed, incl. Small GTPase Rho, and FERM domain: A0A2K1WZG5, A0A2K1X3F6, A0A2K1XJD7, A0A2K2AC14, A0A2K2AG99, A0A2K2APT0, A0A2K2AQ39, A0A2K2ARY2, A0A2K2CDP5, A0A3N7ESX9, A0A3N7EZK7, A0A3N7FVC3, A0A3N7HG16, A9P869_POPTR, B9GQS4_POPTR, B9H198_POPTR, B9HZJ9_POPTR, B9ILP8_POPTR, B9IQR7_POPTR
Mixed, incl. Small GTPase Rho, and FERM domain: A0A2K1WZG5, A0A2K1X3F6, A0A2K2AC14, A0A2K2AG99, A0A2K2APT0, A0A2K2ARY2, A0A2K2CDP5, A0A3N7EZK7, A0A3N7HG16, B9GQS4_POPTR, B9H198_POPTR, B9ILP8_POPTR, B9IQR7_POPTR
Mixed, incl. FERM domain, and Rho (Ras homology) subfamily of Ras-like small GTPases: A0A2K2AC14, A0A2K2AG99, A0A2K2CDP5, A0A3N7EZK7, A0A3N7HG16, B9H198_POPTR, B9ILP8_POPTR
Nuclear exosome (RNase complex), and rRNA-processing arch domain: POPTR_T177400, POPTR_T069700, A0A2K1WP67, A0A2K1XB73, A0A2K1XJJ8, A0A2K1Y164, A0A2K1Y1W7, A0A2K1Z2U7, A0A2K1ZYL8, A0A2K1ZZ38, A0A2K2A7C0, A0A2K2B9M2, A0A2K2C3G5, A0A3N7ET67, A0A3N7G778, A0A3N7GAA6, A9PA72_POPTR, A9PBL9_POPTR, B9HB62_POPTR, B9HQC2_POPTR, B9I8T9_POPTR, B9IA09_POPTR, B9IAS5_POPTR, B9IKJ0_POPTR, B9IL67_POPTR, U5G927_POPTR, U5GA84_POPTR, U5GGW3_POPTR, U5GKY2_POPTR
Nuclear exosome (RNase complex), and rRNA-processing arch domain: A0A2K1WP67, A0A2K1XB73, A0A2K1XJJ8, A0A2K1Y164, A0A2K1Y1W7, A0A2K1Z2U7, A0A2K1ZYL8, A0A2K2A7C0, A0A2K2B9M2, A0A2K2C3G5, A0A3N7ET67, A0A3N7G778, A0A3N7GAA6, A9PA72_POPTR, A9PBL9_POPTR, B9HB62_POPTR, B9HQC2_POPTR, B9I8T9_POPTR, B9IA09_POPTR, B9IAS5_POPTR, B9IKJ0_POPTR, B9IL67_POPTR, U5G927_POPTR, U5GGW3_POPTR
U4 snRNA 3-end processing: A0A2K1XJJ8, A0A2K1Z2U7, A0A2K2A7C0, A0A2K2B9M2, A9PBL9_POPTR, B9HQC2_POPTR, B9I8T9_POPTR, B9IAS5_POPTR, B9IL67_POPTR, U5G927_POPTR
Exosome complex exonuclease RRP4 N-terminal region, and U4 snRNA 3-end processing: A0A2K1XJJ8, A0A2K2A7C0, A0A2K2B9M2, A9PBL9_POPTR, B9IAS5_POPTR
Energy dependent regulation of mTOR by LKB1-AMPK, and NAF domain: POPTR_T175700, A0A2K1X3K7, A0A2K1X5C1, A0A2K1X728, A0A2K1X8M2, A0A2K1X8T3, A0A2K1XX41, A0A2K1XZP2, A0A2K1Y3A5, A0A2K1YFT6, A0A2K1YJ62, A0A2K1YMR5, A0A2K1YNA5, A0A2K1ZK20, A0A2K1ZUT1, A0A2K2AAV0, A0A2K2AGM1, A0A2K2ARZ8, A0A2K2ATA7, A0A2K2B027, A0A2K2C1V5, A0A3N7EEU2, A0A3N7EGS8, A0A3N7F256, A0A3N7FID5, A0A3N7FNB2, A0A3N7FU76, A0A3N7G0J4, A0A3N7G4F4, A0A3N7GB53, A0A3N7HN37, CIPK19, CIPK22, CBL5, B9GHB5_POPTR, B9GI22_POPTR, B9GVK5_POPTR, B9H2X1_POPTR, B9H4C3_POPTR, B9H4P2_POPTR, B9HAW5_POPTR, B9HH97_POPTR, B9HPT9_POPTR, B9HQL8_POPTR, B9HUX0_POPTR, B9I1B8_POPTR, B9I3Q6_POPTR, B9IFA2_POPTR, B9IL49_POPTR, B9IPI5_POPTR, POPTR_T058100, B9MZ77_POPTR, B9N159_POPTR, U5G1E0_POPTR, U5G3I1_POPTR, U5GDG6_POPTR
Energy dependent regulation of mTOR by LKB1-AMPK, and Kinase associated domain 1: POPTR_T175700, A0A2K1X3K7, A0A2K1X5C1, A0A2K1X728, A0A2K1X8T3, A0A2K1XX41, A0A2K1XZP2, A0A2K1Y3A5, A0A2K1YFT6, A0A2K1YJ62, A0A2K1YMR5, A0A2K1YNA5, A0A2K1ZK20, A0A2K1ZUT1, A0A2K2AAV0, A0A2K2AGM1, A0A2K2ARZ8, A0A2K2ATA7, A0A2K2B027, A0A2K2C1V5, A0A3N7EEU2, A0A3N7F256, A0A3N7FID5, A0A3N7FNB2, A0A3N7G0J4, A0A3N7G4F4, A0A3N7GB53, B9GHB5_POPTR, B9GI22_POPTR, B9GVK5_POPTR, B9H2X1_POPTR, B9H4C3_POPTR, B9H4P2_POPTR, B9HAW5_POPTR, B9HH97_POPTR, B9HPT9_POPTR, B9HQL8_POPTR, B9HUX0_POPTR, B9I3Q6_POPTR, B9IFA2_POPTR, B9IL49_POPTR, B9IPI5_POPTR, POPTR_T058100, B9MZ77_POPTR, B9N159_POPTR, U5G1E0_POPTR, U5G3I1_POPTR, U5GDG6_POPTR
Energy dependent regulation of mTOR by LKB1-AMPK, and Kinase associated domain 1: POPTR_T175700, A0A2K1X3K7, A0A2K1X5C1, A0A2K1X728, A0A2K1X8T3, A0A2K1XX41, A0A2K1XZP2, A0A2K1Y3A5, A0A2K1YFT6, A0A2K1YJ62, A0A2K1YMR5, A0A2K1ZK20, A0A2K1ZUT1, A0A2K2AAV0, A0A2K2AGM1, A0A2K2ARZ8, A0A2K2ATA7, A0A2K2B027, A0A3N7EEU2, A0A3N7F256, A0A3N7FID5, A0A3N7FNB2, A0A3N7G0J4, A0A3N7G4F4, B9GHB5_POPTR, B9GI22_POPTR, B9GVK5_POPTR, B9H2X1_POPTR, B9H4C3_POPTR, B9HH97_POPTR, B9HPT9_POPTR, B9HQL8_POPTR, B9HUX0_POPTR, B9I3Q6_POPTR, B9IFA2_POPTR, B9IL49_POPTR, B9IPI5_POPTR, POPTR_T058100, B9MZ77_POPTR, B9N159_POPTR, U5G1E0_POPTR, U5G3I1_POPTR, U5GDG6_POPTR
Energy dependent regulation of mTOR by LKB1-AMPK, and Kinase associated domain 1: POPTR_T175700, A0A2K1X3K7, A0A2K1X5C1, A0A2K1X728, A0A2K1X8T3, A0A2K1XX41, A0A2K1XZP2, A0A2K1Y3A5, A0A2K1YFT6, A0A2K1YJ62, A0A2K1YMR5, A0A2K2AAV0, A0A2K2ARZ8, A0A2K2ATA7, A0A2K2B027, A0A3N7EEU2, A0A3N7F256, A0A3N7FNB2, A0A3N7G0J4, A0A3N7G4F4, B9GI22_POPTR, B9GVK5_POPTR, B9H2X1_POPTR, B9H4C3_POPTR, B9HH97_POPTR, B9HPT9_POPTR, B9HQL8_POPTR, B9HUX0_POPTR, B9I3Q6_POPTR, B9IFA2_POPTR, B9IL49_POPTR, POPTR_T058100, B9MZ77_POPTR, B9N159_POPTR, U5G1E0_POPTR, U5G3I1_POPTR, U5GDG6_POPTR
Nucleotide-activated protein kinase complex, and ASC domain superfamily: A0A2K1X3K7, A0A2K1X5C1, A0A2K1X8T3, A0A2K1XX41, A0A2K1XZP2, A0A2K1Y3A5, A0A2K1YFT6, A0A2K1YJ62, A0A2K1YMR5, A0A2K2AAV0, A0A2K2ATA7, A0A3N7EEU2, A0A3N7F256, A0A3N7G0J4, B9GI22_POPTR, B9GVK5_POPTR, B9H2X1_POPTR, B9HPT9_POPTR, B9HQL8_POPTR, B9I3Q6_POPTR, B9IFA2_POPTR, POPTR_T058100, B9MZ77_POPTR, B9N159_POPTR, U5G3I1_POPTR, U5GDG6_POPTR
Nucleotide-activated protein kinase complex, and Kinase associated domain 1: A0A2K1X5C1, A0A2K1XX41, A0A2K1XZP2, A0A2K1YFT6, A0A2K1YJ62, A0A2K1YMR5, A0A2K2AAV0, A0A2K2ATA7, A0A3N7EEU2, A0A3N7F256, A0A3N7G0J4, B9GI22_POPTR, B9H2X1_POPTR, B9HQL8_POPTR, B9I3Q6_POPTR, POPTR_T058100, B9MZ77_POPTR, B9N159_POPTR, U5G3I1_POPTR, U5GDG6_POPTR
Nucleotide-activated protein kinase complex: A0A2K1XZP2, A0A2K1YFT6, A0A2K1YJ62, A0A2K1YMR5, A0A2K2AAV0, A0A3N7EEU2, A0A3N7F256, A0A3N7G0J4, B9H2X1_POPTR, B9HQL8_POPTR, POPTR_T058100, B9MZ77_POPTR, B9N159_POPTR, U5G3I1_POPTR, U5GDG6_POPTR
Maltose binding: A0A2K1XZP2, A0A2K1YJ62, A0A3N7F256, B9MZ77_POPTR, U5G3I1_POPTR, U5GDG6_POPTR
Cellular response to glucose starvation: A0A2K1YFT6, A0A3N7EEU2, A0A3N7G0J4, B9H2X1_POPTR, POPTR_T058100, B9N159_POPTR
Mixed, incl. Amylopectin binding, and Chloroplast starch grain: POPTR_T175700, A0A2K1X728, A0A2K2ARZ8, A0A2K2B027, A0A3N7FNB2, A0A3N7G4F4, B9HH97_POPTR, B9HUX0_POPTR, B9IL49_POPTR, U5G1E0_POPTR
Mixed, incl. Amylopectin binding, and CaM pathway: POPTR_T175700, A0A2K1X728, A0A3N7FNB2, A0A3N7G4F4, B9HUX0_POPTR
Calcineurin B-like, and NAF domain: A0A2K1X8M2, A0A3N7FU76, CIPK19, CIPK22, CBL5, B9I1B8_POPTR
Mixed, incl. TOR complex, and RHO GTPases activate PKNs: A0A2K1WPY8, A0A2K1XF23, A0A2K1XJ62, A0A2K1Y376, A0A2K1YAB1, A0A2K1YZ23, A0A2K1Z4W9, A0A2K1ZAQ8, A0A2K1ZQD7, A0A2K2A277, A0A2K2AC84, A0A2K2ASK1, A0A2K2AZW0, A0A2K2AZX7, A0A2K2BHC8, A0A3N7ERF7, A0A3N7F6E7, A0A3N7FNG3, A0A3N7FPK9, A0A3N7G0H6, A0A3N7G9G3, A0A3N7GD47, A9P8Q7_POPTR, A9PCE5_POPTR, A9PG62_POPTR, B9GIN6_POPTR, B9GSN1_POPTR, B9HCV1_POPTR, B9HD96_POPTR, B9HDJ9_POPTR, B9HED6_POPTR, B9HW95_POPTR, B9HXK2_POPTR, B9I0E9_POPTR, B9I1U7_POPTR, B9IGV1_POPTR, B9II51_POPTR, B9ILB1_POPTR, B9MTI9_POPTR, B9MUI3_POPTR, B9N1V7_POPTR, B9N7P5_POPTR, U5GAF7_POPTR, U5GP27_POPTR
Mixed, incl. TOR complex, and Protein time for coffee: A0A2K1XF23, A0A2K1XJ62, A0A2K1YAB1, A0A2K1YZ23, A0A2K1Z4W9, A0A2K1ZAQ8, A0A2K1ZQD7, A0A2K2A277, A0A2K2AZX7, A0A2K2BHC8, A0A3N7ERF7, A0A3N7F6E7, A0A3N7FPK9, A0A3N7GD47, B9GIN6_POPTR, B9GSN1_POPTR, B9HD96_POPTR, B9HDJ9_POPTR, B9HED6_POPTR, B9HW95_POPTR, B9HXK2_POPTR, B9I1U7_POPTR, B9IGV1_POPTR, B9II51_POPTR, B9MTI9_POPTR, B9N1V7_POPTR, B9N7P5_POPTR, U5GAF7_POPTR
Mixed, incl. TOR complex, and Protein time for coffee: A0A2K1XF23, A0A2K1XJ62, A0A2K1YAB1, A0A2K1YZ23, A0A2K1Z4W9, A0A2K1ZAQ8, A0A2K1ZQD7, A0A2K2A277, A0A2K2AZX7, A0A3N7ERF7, A0A3N7F6E7, A0A3N7FPK9, A0A3N7GD47, B9GIN6_POPTR, B9GSN1_POPTR, B9HD96_POPTR, B9HDJ9_POPTR, B9HED6_POPTR, B9HW95_POPTR, B9IGV1_POPTR, B9II51_POPTR, B9MTI9_POPTR, U5GAF7_POPTR
Mixed, incl. TOR complex, and Protein time for coffee: A0A2K1XF23, A0A2K1XJ62, A0A2K1YAB1, A0A2K1YZ23, A0A2K1Z4W9, A0A2K2A277, A0A2K2AZX7, A0A3N7F6E7, A0A3N7FPK9, A0A3N7GD47, B9GIN6_POPTR, B9GSN1_POPTR, B9HD96_POPTR, B9HED6_POPTR, B9HW95_POPTR, B9IGV1_POPTR, B9II51_POPTR, B9MTI9_POPTR
TOR complex, and Choline/ethanolamine kinase: A0A2K1XF23, A0A2K1XJ62, A0A2K1Z4W9, A0A2K2A277, A0A3N7F6E7, A0A3N7GD47, B9GIN6_POPTR, B9HD96_POPTR, B9HED6_POPTR, B9II51_POPTR, B9MTI9_POPTR
TOR complex: A0A2K1XF23, A0A2K1Z4W9, B9GIN6_POPTR, B9HD96_POPTR, B9II51_POPTR
Mixed, incl. ARF-like small GTPases, and 14-3-3 domain: A0A2K1WPY8, A0A2K1Y376, A0A2K2AC84, A0A2K2ASK1, A0A3N7FNG3, A0A3N7G0H6, A9P8Q7_POPTR, A9PCE5_POPTR, A9PG62_POPTR, B9HCV1_POPTR, B9I0E9_POPTR, B9ILB1_POPTR, B9MUI3_POPTR, U5GP27_POPTR
Mixed, incl. ADP-ribosylation factor 1-5, and 14-3-3 protein, conserved site: A0A2K1WPY8, A0A3N7FNG3, A0A3N7G0H6, A9P8Q7_POPTR, U5GP27_POPTR
Mixed, incl. Protein localization to Golgi membrane, and Synthesis of PI: A0A2K2AC84, A9PCE5_POPTR, A9PG62_POPTR, B9HCV1_POPTR, B9I0E9_POPTR
Nuclear exosome (RNase complex): A0A2K1WP67, A0A2K1XB73, A0A2K1Y164, A0A2K1Y1W7, A0A2K2C3G5, A9PA72_POPTR, B9HB62_POPTR, B9IA09_POPTR, B9IKJ0_POPTR, U5GGW3_POPTR
Mo25-like: A0A2K1X904, A0A2K1YUL9, A0A2K2CAZ8, A0A3N7F0M2, A0A3N7F6M4, A0A3N7FRF6, A0A3N7G2L5, B9GX01_POPTR, B9HMA1_POPTR, POPTR_T137800, U5G045_POPTR
Mo25-like, and Serine/Threonine protein kinases, catalytic domain: A0A2K1X904, A0A2K2CAZ8, A0A3N7F0M2, B9HMA1_POPTR, POPTR_T137800, U5G045_POPTR
Mixed, incl. PAS domain, and 14-3-3 protein, conserved site: POPTR_T147900, A0A2K1XH17, A0A2K1XH54, A0A2K1Y8A4, A0A2K2AGN5, A0A2K2AXV4, A0A2K2BVG2, A0A2K2C810, A0A3N7FQ36, A0A3N7FVX5, A9P9J4_POPTR, A9P9T9_POPTR, A9PB97_POPTR, A9PDM2_POPTR, PRX36, B9GET6_POPTR, B9GX32_POPTR, B9HHX0_POPTR, B9HHZ0_POPTR, B9HPN8_POPTR, B9HPV0_POPTR, B9I5J2_POPTR, B9N219_POPTR, U5FIY0_POPTR
